Organism: Fusarium albosuccineum. Proteins placed by automatic annotation (unreviewed entries).

Sub-pathway: UDP-alpha-D-xylose from UDP-alpha-D-glucuronate
Step 1 of 1: UDP-glucuronate decarboxylase (EC 4.1.1.35). Genes: FALBO_14695 (A0A8H4P738)
  UDP-alpha-D-glucuronate + H(+) = UDP-alpha-D-xylose + CO2 [RHEA:23916]

Pathway: UDP-alpha-D-xylose biosynthesis (nucleotide-sugar biosynthesis) in Fusarium albosuccineum.
